DNA replication in Vibrio ziniensis

Class: Genetic information processing. Proteins placed by automatic annotation (unreviewed entries).

Member: ribonucleoside-diphosphate reductase (EC 1.17.4.1). Genes: nrdA (G5S32_08225, A0A6G7CIV5)
  a 2'-deoxyribonucleoside 5'-diphosphate + [thioredoxin]-disulfide + H2O = a ribonucleoside 5'-diphosphate + [thioredoxin]-dithiol [RHEA:23252]
Other members. Genes: nrdB (G5S32_08230, A0A6G7CIN8)
